L-isoleucine biosynthesis in Rhodovulum adriaticum

Class: Amino-acid biosynthesis. Proteins placed by automatic annotation (unreviewed entries).

Sub-pathway: 2-oxobutanoate from L-threonine
Step 1 of 1: threonine ammonia-lyase (EC 4.3.1.19). Genes: ilvA (EV656_101429, A0A4R2P0Z3)
  L-threonine = 2-oxobutanoate + NH4(+) [RHEA:22108]

Sub-pathway: 2-oxobutanoate from pyruvate
Step 1 of 3: (R)-citramalate synthase (EC 2.3.3.21). Genes: EV656_10268 (A0A4V2SM65)
  pyruvate + acetyl-CoA + H2O = (3R)-citramalate + CoA + H(+) [RHEA:19045]

Sub-pathway: L-isoleucine from 2-oxobutanoate
Step 1 of 4: acetolactate synthase (EC 2.2.1.6). Genes: EV656_102125 (A0A4R2NW16), EV656_102124 (A0A4R2NX28)
  2 pyruvate + H(+) = (2S)-2-acetolactate + CO2 [RHEA:25249]
Step 2 of 4: ketol-acid reductoisomerase (NADP(+)) (EC 1.1.1.86); ketol-acid reductoisomerase [NAD(P)(+)] (EC 1.1.1.383). Genes: ilvC (EV656_11052, A0A4R2NK09)
  (2R)-2,3-dihydroxy-3-methylbutanoate + NADP(+) = (2S)-2-acetolactate + NADPH + H(+) [RHEA:22068]
  (2R,3R)-2,3-dihydroxy-3-methylpentanoate + NADP(+) = (S)-2-ethyl-2-hydroxy-3-oxobutanoate + NADPH + H(+) [RHEA:13493]
Step 3 of 4: dihydroxy-acid dehydratase (EC 4.2.1.9). Genes: ilvD (EV656_10763, A0A4R2NLT8)
  (2R)-2,3-dihydroxy-3-methylbutanoate = 3-methyl-2-oxobutanoate + H2O [RHEA:24809]
  (2R,3R)-2,3-dihydroxy-3-methylpentanoate = (S)-3-methyl-2-oxopentanoate + H2O [RHEA:27694]
Step 4 of 4: branched-chain-amino-acid transaminase (EC 2.6.1.42). Genes: ilvE (EV656_101676, A0A4R2P1F6)
  L-leucine + 2-oxoglutarate = 4-methyl-2-oxopentanoate + L-glutamate [RHEA:18321]
  L-isoleucine + 2-oxoglutarate = (S)-3-methyl-2-oxopentanoate + L-glutamate [RHEA:24801]
  L-valine + 2-oxoglutarate = 3-methyl-2-oxobutanoate + L-glutamate [RHEA:24813]
